Organism: Streptomyces longwoodensis. Proteins placed by automatic annotation (unreviewed entries).

Sub-pathway: menaquinol from 1,4-dihydroxy-2-naphthoate
Step 2 of 2: demethylmenaquinone methyltransferase (EC 2.1.1.163). Genes: menG (AQJ30_30960, A0A117QKY9)
  a 2-demethylmenaquinol + S-adenosyl-L-methionine = a menaquinol + S-adenosyl-L-homocysteine + H(+) [RHEA:42640]

Not placed at a step:
Member: futalosine hydrolase (EC 3.2.2.26). Genes: mqnB (AQJ30_17095, A0A101QXG7)
  futalosine + H2O = dehypoxanthine futalosine + hypoxanthine [RHEA:25904]
Member: aminodeoxyfutalosine synthase (EC 2.5.1.120). Genes: mqnE (AQJ30_31060, A0A101QQ63)
  3-[(1-carboxyvinyl)-oxy]benzoate + S-adenosyl-L-methionine + H2O = 6-amino-6-deoxyfutalosine + hydrogencarbonate + L-methionine + H(+) [RHEA:33075]
Member: cyclic dehypoxanthinyl futalosine synthase (EC 1.21.98.1). Genes: mqnC (AQJ30_30990, A0A101QQA4)
  dehypoxanthine futalosine + S-adenosyl-L-methionine = cyclic dehypoxanthinylfutalosinate + 5'-deoxyadenosine + L-methionine + H(+) [RHEA:33083]
Member: 5,8-dihydroxy-2-naphthoate synthase (EC 4.1.99.29). Genes: mqnD (AQJ30_17100, A0A117QN19)
  cyclic dehypoxanthinylfutalosinate = 1,4-dihydroxy-6-naphthoate + dihydroxyacetone [RHEA:33087]
Member: chorismate dehydratase (EC 4.2.1.151). Genes: mqnA (AQJ30_31005, A0A101QQR8)
  chorismate = 3-[(1-carboxyvinyl)-oxy]benzoate + H2O [RHEA:40051]

Pathway: menaquinone biosynthesis (quinol/quinone metabolism) in Streptomyces longwoodensis.
